MapMan bin: RNA biosynthesis > RNA polymerase II-dependent transcription > transcription co-activation > SAGA complex > component CHR5
Species: Glycine max
Database: MapMan bin assignment (PLAZA 5.0)
Identifier: 15.3.4.3.4
Parent bin: RNA biosynthesis > RNA polymerase II-dependent transcription > transcription co-activation > SAGA complex

Genes assigned to this bin (2):
- LOC100808039 (protein CHROMATIN REMODELING 5)
- LOC100792398 (protein CHROMATIN REMODELING 5)
